Lipopolysaccharide biosynthesis in Bacteroides pyogenes

Class: Bacterial outer membrane biogenesis. Proteins placed by automatic annotation (unreviewed entries).

Member: 3-deoxy-8-phosphooctulonate synthase (EC 2.5.1.55). Genes: kdsA (FNJ60_10010, A0A5D3EBQ4)
  D-arabinose 5-phosphate + phosphoenolpyruvate + H2O = 3-deoxy-alpha-D-manno-2-octulosonate-8-phosphate + phosphate [RHEA:14053]
